# Bacillus pumilus W3

Carbohydrate-active enzymes of this genome, by CAZy family (locus or protein name [GenBank protein]).
Taxonomy ID: 1408
Lineage: cellular organisms; Bacteria; Bacillati; Bacillota; Bacilli; Caryophanales; Bacillaceae; Bacillus
Glycoside Hydrolases (GH) in 36 proteins; GlycosylTransferases (GT) in 36 proteins; Polysaccharide Lyases (PL) in 2 proteins; Carbohydrate Esterases (CE) in 11 proteins; Carbohydrate-Binding Modules (CBM) in 16 proteins

GH1 (8): VT48_18470 [AKC67941.1]; VT48_11020 [AKC66542.1]; VT48_18145 [AKC67879.1]; VT48_01250 [AKC64722.1]; VT48_18020 [AKC67854.1]; VT48_09180 [AKC66187.1]; VT48_18540 [AKC67955.1]; VT48_18595 [AKC67963.1]
GH3 (1): VT48_00825 [AKC64644.1]
GH4 (3): VT48_09225 [AKC66196.1]; VT48_17850 [AKC67821.1]; VT48_03455 [AKC65122.1]
GH5 (1): VT48_08320 [AKC66023.1]
GH9+CBM3 (1): VT48_08305 [AKC66020.1]
GH10 (1): VT48_08315 [AKC66022.1]
GH11 (1): VT48_09605 [AKC66269.1]
GH13 (1): VT48_03765 [AKC65179.1]
GH16 (1): VT48_02620 [AKC64976.1]
GH23 (2): VT48_09695 [AKC66287.1]; VT48_05640 [AKC65518.1]
GH28 (1): VT48_15405 [AKC67356.1]
GH30 (1): VT48_09210 [AKC66193.1]
GH32 (1): VT48_17590 [AKC67773.1]
GH33 (1): VT48_15370 [AKC67349.1]
GH38 (1): VT48_01275 [AKC64727.1]
GH42 (1): VT48_18390 [AKC67925.1]
GH43+CBM6 (1): VT48_09215 [AKC66194.1]
GH43+CBM91 (1): VT48_09625 [AKC66273.1]
GH48 (1): VT48_08310 [AKC66021.1]
GH51 (1): VT48_12985 [AKC66916.1]
GH53 (1): VT48_18385 [AKC67924.1]
GH73 (1): VT48_16530 [AKC67571.1]
GH105 (1): VT48_13750 [AKC67061.1]
GH126 (1): VT48_02275 [AKC64916.1]
GH171 (1): VT48_00820 [AKC64643.1]
GT1 (1): VT48_15920 [AKC67455.1]
GT2 (14): VT48_02290 [AKC64919.1]; VT48_17565 [AKC67768.1]; VT48_03560 [AKC65143.1]; VT48_15845 [AKC67440.1]; VT48_16410 [AKC67548.1]; VT48_15860 [AKC67443.1]; VT48_13920 [AKC67095.1]; VT48_16200 [AKC67506.1]; VT48_17340 [AKC67726.1]; VT48_09930 [AKC66331.1]; VT48_16615 [AKC67586.1]; VT48_17520 [AKC68181.1]; VT48_04125 [AKC65247.1]; VT48_03505 [AKC65132.1]
GT4 (5): VT48_10330 [AKC66410.1]; VT48_15855 [AKC67442.1]; VT48_16405 [AKC67547.1]; VT48_16435 [AKC67553.1]; VT48_15865 [AKC67444.1]
GT26 (1): VT48_16520 [AKC67570.1]
GT28 (2): VT48_07595 [AKC65881.1]; VT48_10095 [AKC66363.1]
GT51 (4): VT48_14625 [AKC67208.1]; VT48_04985 [AKC65393.1]; VT48_17240 [AKC67707.1]; VT48_10270 [AKC66398.1]
GT119 (5): VT48_17630 [AKC67780.1]; VT48_07590 [AKC65880.1]; VT48_07400 [AKC65845.1]; VT48_14220 [AKC67131.1]; VT48_14215 [AKC67130.1]
GT122 (1): VT48_15850 [AKC67441.1]
GTnc (3): VT48_17490 [AKC67754.1]; VT48_03510 [AKC65133.1]; VT48_03500 [AKC65131.1]
PL1 (1): VT48_17905 [AKC67832.1]
PL9 (1): VT48_17830 [AKC67817.1]
CE4 (6): VT48_08380 [AKC66034.1]; VT48_11935 [AKC66721.1]; VT48_00775 [AKC64640.1]; VT48_12000 [AKC66734.1]; VT48_03865 [AKC65199.1]; VT48_15910 [AKC67453.1]
CE7 (1): VT48_01735 [AKC64814.1]
CE8 (1): VT48_09510 [AKC66250.1]
CE9 (1): VT48_16105 [AKC67487.1]
CE12 (1): VT48_04005 [AKC65224.1]
CE14 (1): VT48_10335 [AKC66411.1]
CBM50 (8): VT48_07020 [AKC65775.1]; VT48_06330 [AKC68092.1]; VT48_10640 [AKC66471.1]; VT48_12710 [AKC66864.1]; VT48_14340 [AKC67154.1]; VT48_12570 [AKC66837.1]; VT48_06045 [AKC65592.1]; VT48_10605 [AKC66465.1]
CBM50+CBM50 (2): VT48_04695 [AKC65336.1]; VT48_09725 [AKC66292.1]
CBM50+CBM50+CBM50+CBM50 (1): VT48_09805 [AKC68123.1]
CBM50+CBM50+GH18 (1): VT48_02895 [AKC65021.1]
CBM63 (1): VT48_10915 [AKC66522.1]